# MAPK signaling pathway - plant - Juglans regia (English walnut)
KEGG pathway jre04016
Organism: Juglans regia (English walnut) (Eukaryotes > Plants > Eudicots > Walnut family)
Genes are placed on KEGG's reference pathway by orthology. The organism may not use every step.
Class: Environmental Information Processing > Signal transduction

[Interactions and regulation (reference wiring, genes placed by orthology)]
- The complex of 108990254 [FLS2]/109013621 [FLS2] + 109007084 [BAK1]/109013394 [BAK1] indirectly activates 109006418 [MEKK1]/109012440 [MEKK1].
- 109006418 [MEKK1]/109012440 [MEKK1] activates 109008993 [MKK2]/109009962 [MKK2] by phosphorylation.
- 109008993 [MKK2]/109009962 [MKK2] activates 108997286 [MPK4] group (108997286 [MPK4], 109003519 [MPK4], 109004185 [MPK4], 118343972 [MPK4]) by phosphorylation.
- 108997286 [MPK4] group activates 108987809 [MKS1]/108990486 [MKS1]/109020294 [MKS1] by phosphorylation.
- 108987809 [MKS1]/108990486 [MKS1]/109020294 [MKS1] activates 108987784 [WRKY33] group (108987784 [WRKY33], 108995192 [WRKY33], 108996946 [WRKY33], 109006899 [WRKY33]).
- The complex of 109006418 [MEKK1]/109012440 [MEKK1] + 108990254 [FLS2]/109013621 [FLS2] + 109007084 [BAK1]/109013394 [BAK1] indirectly activates 109006418 [MEKK1]/109012440 [MEKK1].
- 108983062 [MKK4_5]/109004997 [MKK4_5] activates 109006418 [MEKK1]/109012440 [MEKK1] and 108989647 [MPK3] group (108989647 [MPK3], 109022081 [MPK3], 108984609 [MPK6], 109005059 [MPK6]) by phosphorylation.
- 108989647 [MPK3] group activates 109011427 [VIP1]/109011801 [VIP1] and 108983882 [ACS1_2_6] group (108983882 [ACS1_2_6], 108997341 [ACS1_2_6], 108998101 [ACS1_2_6], 109006403 [ACS1_2_6]) by phosphorylation.
- 108989647 [MPK3] group indirectly activates 108998106 [WRKY22] group (108998106 [WRKY22], 109006404 [WRKY22], 108983872 [WRKY29], 108997338 [WRKY29]).
- 109011427 [VIP1]/109011801 [VIP1] induces expression of 108981075 [PR1] group (108981075 [PR1], 108981077 [PR1], 108989727 [PR1], 108990449 [PR1], 108992380 [PR1], 108992382 [PR1], 108995684 [PR1], 108995701 [PR1], 109002956 [PR1], 109007324 [PR1], 109008215 [PR1], 109008249 [PR1], 109008250 [PR1], 109008252 [PR1], 109014781 [PR1], 109014782 [PR1], 109018457 [PR1], 109019609 [PR1], 109019610 [PR1], 109020654 [PR1], 109020655 [PR1], 109020657 [PR1], 109020658 [PR1], 118343726 [PR1]).
- 109008503 [OXI1] indirectly activates 108986589 [ndk] group (108986589 [ndk], 108987139 [ndk], 108990044 [ndk], 108993788 [ndk]), 108989647 [MPK3] group and 109004371 [ANP1]/109005872 [ANP1]/109008064 [ANP1].
- 109004371 [ANP1]/109005872 [ANP1]/109008064 [ANP1] activates 108983062 [MKK4_5]/109004997 [MKK4_5] by phosphorylation.
- 108986589 [ndk] group activates 108989647 [MPK3] group by phosphorylation.
- 109009680 [TMEM222] activates 108980141 [ETR] group (108980141 [ETR], 108983523 [ETR], 108993629 [ETR], 108994145 [ETR], 109007220 [ETR]).
- 108980141 [ETR] group activates 109005156 [CTR1]/109015421 [CTR1].
- 109005156 [CTR1]/109015421 [CTR1] indirectly inhibits 108984152 [EIN2]/109013743 [EIN2].
- 109005156 [CTR1]/109015421 [CTR1] inhibits 108982249 [MKK9] group (108982249 [MKK9], 108993253 [MKK9], 109015276 [MKK9], 109019062 [MKK9]) by phosphorylation.
- 108982249 [MKK9] group activates 108989647 [MPK3] group by phosphorylation.
- 108989647 [MPK3] group activates 108983316 [EIN3] group (108983316 [EIN3], 109002098 [EIN3], 109010005 [EIN3], 109012792 [EIN3], 109013290 [EIN3], 109020583 [EIN3]) by phosphorylation.
- 108983316 [EIN3] group induces expression of 108981543 [ERF1] group (108981543 [ERF1], 108994448 [ERF1], 108995921 [ERF1], 109007057 [ERF1], 109018500 [ERF1]).
- 108981543 [ERF1] group induces expression of 108989353 [CHIB] group (108989353 [CHIB], 109002302 [CHIB], 109002303 [CHIB], 109002304 [CHIB], 109007006 [CHIB], 109016786 [CHIB], 109019134 [CHIB], 118345731 [CHIB]).
- 109007236 [MKK3] activates 108991370 [MPK1_2]/108993546 [MPK7_14]/109020511 [MPK7_14] by phosphorylation.
- 108991370 [MPK1_2]/108993546 [MPK7_14]/109020511 [MPK7_14] indirectly induces expression of 108981075 [PR1] group.
- 109007236 [MKK3] activates 108984609 [MPK6]/109005059 [MPK6] by phosphorylation.
- 108984609 [MPK6]/109005059 [MPK6] inhibits 108979129 [MYC2] group (108979129 [MYC2], 108984090 [MYC2], 108988695 [MYC2], 108993751 [MYC2], 109022050 [MYC2]) by phosphorylation.
- 108979129 [MYC2] group represses expression of 108989353 [CHIB] group.
- 108979482 [XRN4]/108994257 [XRN4] indirectly inhibits 108992206 [EBF1_2]/108995625 [EBF1_2]/109010749 [EBF1_2].
- 108992206 [EBF1_2]/108995625 [EBF1_2]/109010749 [EBF1_2] inhibits 108983316 [EIN3] group by ubiquitination.
- 108982305 [PYL] group (108982305 [PYL], 108982625 [PYL], 108982697 [PYL], 108984084 [PYL], 108985913 [PYL], 108987160 [PYL], 108991765 [PYL], 108993976 [PYL], 108995100 [PYL], 108996455 [PYL], 108998392 [PYL], 109009683 [PYL], 109010128 [PYL], 109021455 [PYL]) inhibits 108983349 [PP2C] group (108983349 [PP2C], 108983560 [PP2C], 108988842 [PP2C], 108991415 [PP2C], 108991672 [PP2C], 108998487 [PP2C], 109003067 [PP2C], 109008885 [PP2C], 109008983 [PP2C], 109010123 [PP2C], 109011728 [PP2C], 109017805 [PP2C]).
- 108983349 [PP2C] group inhibits 108979915 [SNRK2] group (108979915 [SNRK2], 108981795 [SNRK2], 108982764 [SNRK2], 108983840 [SNRK2], 108984588 [SNRK2], 108989000 [SNRK2], 109002298 [SNRK2], 109007013 [SNRK2], 109007618 [SNRK2], 109011144 [SNRK2], 109012760 [SNRK2], 109018966 [SNRK2], 109020484 [SNRK2]) by dephosphorylation.
- 108979915 [SNRK2] group indirectly activates 108980454 [MAPKKK17_18] group (108980454 [MAPKKK17_18], 108983203 [MAPKKK17_18], 108992045 [MAPKKK17_18], 109002845 [MAPKKK17_18], 109011630 [MAPKKK17_18]).
- 108980454 [MAPKKK17_18] group activates 109007236 [MKK3].
- 109008993 [MKK2]/109009962 [MKK2] activates 109003519 [MPK4] group (108997286 [MPK4], 109003519 [MPK4], 109004185 [MPK4], 118343972 [MPK4], 108984609 [MPK6], 109005059 [MPK6]) by phosphorylation.
- 108990039 [RBOH] group (108990039 [RBOH], 108991095 [RBOH], 108997461 [RBOH], 108997479 [RBOH], 109006697 [RBOH], 109012719 [RBOH], 109021188 [RBOH]) indirectly induces expression of 109008503 [OXI1].
- 108982531 [EPF1_2] group (108982531 [EPF1_2], 108991524 [EPF1_2], 109004363 [EPF1_2], 109013335 [EPF1_2]) activates 108988839 [ER]/108998664 [ER]/109010544 [ER].
- 108988839 [ER]/108998664 [ER]/109010544 [ER] activates 108982672 [YDA]/109014474 [YDA].
- 108982672 [YDA]/109014474 [YDA] activates 108983062 [MKK4_5]/109004997 [MKK4_5] by phosphorylation.
- 108989647 [MPK3] group inhibits 108984579 [SPCH]/109014190 [SPCH]/109021805 [SPCH] by phosphorylation.

[Genes]
- 108990254: LRR receptor-like serine/threonine-protein kinase FLS2 [K13420; EC 2.7.11.1]
- 109013621: probable LRR receptor-like serine/threonine-protein kinase At3g47570 [K13420; EC 2.7.11.1]
- 109007084: BRASSINOSTEROID INSENSITIVE 1-associated receptor kinase 1-like [K13416; EC 2.7.10.1, 2.7.11.1]
- 109013394: BRASSINOSTEROID INSENSITIVE 1-associated receptor kinase 1-like isoform X1 [K13416; EC 2.7.10.1, 2.7.11.1]
- 109006418: mitogen-activated protein kinase kinase kinase 1-like [K13414; EC 2.7.11.25]
- 109012440: mitogen-activated protein kinase kinase kinase 1-like [K13414; EC 2.7.11.25]
- 109008993: mitogen-activated protein kinase kinase 2 [K20603; EC 2.7.12.2]
- 109009962: mitogen-activated protein kinase kinase 2-like [K20603; EC 2.7.12.2]
- 108997286: mitogen-activated protein kinase homolog MMK2-like [K20600; EC 2.7.11.24]
- 109003519: mitogen-activated protein kinase homolog MMK2 [K20600; EC 2.7.11.24]
- 109004185: mitogen-activated protein kinase homolog MMK2-like [K20600; EC 2.7.11.24]
- 118343972: mitogen-activated protein kinase homolog MMK2 [K20600; EC 2.7.11.24]
- 108987809: protein MKS1-like [K20725]
- 108990486: protein MKS1-like [K20725]
- 109020294: protein MKS1-like [K20725]
- 108987784: WRKY transcription factor WRKY24-like [K13424]
- 108995192: probable WRKY transcription factor 33 [K13424]
- 108996946: WRKY transcription factor WRKY24-like isoform X1 [K13424]
- 109006899: probable WRKY transcription factor 33 [K13424]
- 108983062: mitogen-activated protein kinase kinase 5-like [K13413; EC 2.7.12.2]
- 109004997: mitogen-activated protein kinase kinase 5-like [K13413; EC 2.7.12.2]
- 108989647: mitogen-activated protein kinase 3-like [K20536; EC 2.7.11.24]
- 109022081: mitogen-activated protein kinase 3-like [K20536; EC 2.7.11.24]
- 108984609: mitogen-activated protein kinase homolog D5 [K14512; EC 2.7.11.24]
- 109005059: mitogen-activated protein kinase homolog D5-like [K14512; EC 2.7.11.24]
- 109011427: transcription factor VIP1 [K20557]
- 109011801: transcription factor VIP1-like [K20557]
- 108981075: basic form of pathogenesis-related protein 1-like [K13449]
- 108981077: pathogenesis-related protein 1-like [K13449]
- 108989727: basic form of pathogenesis-related protein 1-like [K13449]
- 108990449: basic form of pathogenesis-related protein 1-like [K13449]
- 108992380: pathogenesis-related protein 1-like [K13449]
- 108992382: pathogenesis-related protein 1-like [K13449]
- 108995684: basic form of pathogenesis-related protein 1-like [K13449]
- 108995701: pathogenesis-related protein 1A-like [K13449]
- 109002956: pathogenesis-related protein 1-like [K13449]
- 109007324: pathogenesis-related protein PRB1-3-like [K13449]
- 109008215: basic form of pathogenesis-related protein 1-like [K13449]
- 109008249: basic form of pathogenesis-related protein 1-like [K13449]
- 109008250: basic form of pathogenesis-related protein 1-like [K13449]
- 109008252: basic form of pathogenesis-related protein 1-like [K13449]
- 109014781: pathogenesis-related protein 1-like [K13449]
- 109014782: pathogenesis-related protein 1-like [K13449]
- 109018457: pathogenesis-related protein 1-like [K13449]
- 109019609: pathogenesis-related protein 1-like [K13449]
- 109019610: basic form of pathogenesis-related protein 1-like [K13449]
- 109020654: basic form of pathogenesis-related protein 1-like [K13449]
- 109020655: pathogenesis-related protein 1-like [K13449]
- 109020657: basic form of pathogenesis-related protein 1-like [K13449]
- 109020658: basic form of pathogenesis-related protein 1-like [K13449]
- 118343726: basic form of pathogenesis-related protein 1-like [K13449]
- 108998106: WRKY transcription factor 22-like [K13425]
- 109006404: WRKY transcription factor 22-like [K13425]
- 108983872: probable WRKY transcription factor 29 isoform X1 [K13426]
- 108997338: probable WRKY transcription factor 29 [K13426]
- 108983882: 1-aminocyclopropane-1-carboxylate synthase-like [K20772; EC 4.4.1.14]
- 108997341: 1-aminocyclopropane-1-carboxylate synthase-like [K20772; EC 4.4.1.14]
- 108998101: 1-aminocyclopropane-1-carboxylate synthase 1-like [K20772; EC 4.4.1.14]
- 109006403: 1-aminocyclopropane-1-carboxylate synthase [K20772; EC 4.4.1.14]
- 109008503: serine/threonine-protein kinase OXI1-like [K20714; EC 2.7.11.1]
- 108986589: nucleoside diphosphate kinase 2, chloroplastic [K00940; EC 2.7.4.6]
- 108987139: nucleoside diphosphate kinase IV, chloroplastic/mitochondrial-like [K00940; EC 2.7.4.6]
- 108990044: nucleoside diphosphate kinase [K00940; EC 2.7.4.6]
- 108993788: nucleoside diphosphate kinase III, chloroplastic/mitochondrial-like [K00940; EC 2.7.4.6]
- 109004371: mitogen-activated protein kinase kinase kinase NPK1-like isoform X1 [K20606; EC 2.7.11.25]
- 109005872: mitogen-activated protein kinase kinase kinase NPK1 [K20606; EC 2.7.11.25]
- 109008064: mitogen-activated protein kinase kinase kinase 2-like isoform X1 [K20606; EC 2.7.11.25]
- 109007236: mitogen-activated protein kinase kinase 3 [K20607; EC 2.7.12.2]
- 108991370: mitogen-activated protein kinase homolog NTF3 [K20535; EC 2.7.11.24]
- 108993546: mitogen-activated protein kinase homolog NTF3-like [K20537; EC 2.7.11.24]
- 109020511: mitogen-activated protein kinase homolog NTF3-like [K20537; EC 2.7.11.24]
- 108980141: ethylene receptor [K14509; EC 2.7.13.-]
- 108983523: ethylene receptor 2-like [K14509; EC 2.7.13.-]
- 108993629: protein EIN4 [K14509; EC 2.7.13.-]
- 108994145: probable ethylene response sensor 1 [K14509; EC 2.7.13.-]
- 109007220: ethylene receptor 2-like [K14509; EC 2.7.13.-]
- 109005156: serine/threonine-protein kinase CTR1 [K14510; EC 2.7.11.1]
- 109015421: serine/threonine-protein kinase CTR1-like [K14510; EC 2.7.11.1]
- 109009680: protein REVERSION-TO-ETHYLENE SENSITIVITY1 [K20726]
- 108985995: copper-transporting ATPase PAA2, chloroplastic [K17686; EC 7.2.2.8]
- 108997026: probable copper-transporting ATPase HMA5 isoform X1 [K17686; EC 7.2.2.8]
- 108998719: copper-transporting ATPase HMA4-like [K17686; EC 7.2.2.8]
- 109002521: copper-transporting ATPase RAN1-like [K17686; EC 7.2.2.8]
- 109003249: copper-transporting ATPase PAA1, chloroplastic [K17686; EC 7.2.2.8]
- 109006364: copper-transporting ATPase RAN1-like [K17686; EC 7.2.2.8]
- 109014452: probable copper-transporting ATPase HMA5 [K17686; EC 7.2.2.8]
- 109014454: probable copper-transporting ATPase HMA5 [K17686; EC 7.2.2.8]
- 109014455: probable copper-transporting ATPase HMA5 isoform X1 [K17686; EC 7.2.2.8]
- 118345052: copper-transporting ATPase RAN1-like [K17686; EC 7.2.2.8]
- 108982249: mitogen-activated protein kinase kinase 10-like [K20604; EC 2.7.12.2]
- 108993253: mitogen-activated protein kinase kinase 9-like [K20604; EC 2.7.12.2]
- 109015276: mitogen-activated protein kinase kinase 10-like [K20604; EC 2.7.12.2]
- 109019062: mitogen-activated protein kinase kinase 9-like [K20604; EC 2.7.12.2]
- 108983316: ETHYLENE INSENSITIVE 3-like 3 protein [K14514]
- 109002098: ETHYLENE INSENSITIVE 3-like 3 protein [K14514]
- 109010005: ETHYLENE INSENSITIVE 3-like 1 protein [K14514]
- 109012792: ETHYLENE INSENSITIVE 3-like 1 protein [K14514]
- 109013290: ETHYLENE INSENSITIVE 3-like 5 protein [K14514]
- 109020583: LOW QUALITY PROTEIN: ETHYLENE INSENSITIVE 3-like 1 protein [K14514]
- 108984152: ethylene-insensitive protein 2-like isoform X1 [K14513]
- 109013743: ethylene-insensitive protein 2-like isoform X1 [K14513]
- 108992206: EIN3-binding F-box protein 1-like [K14515]
- 108995625: EIN3-binding F-box protein 1-like [K14515]
- 109010749: EIN3-binding F-box protein 1-like [K14515]
- 108979482: 5'-3' exoribonuclease 4-like isoform X1 [K20553; EC 3.1.13.-]
- 108994257: 5'-3' exoribonuclease 4-like [K20553; EC 3.1.13.-]
- 108981543: ethylene-response factor C3-like [K14516]
- 108994448: ethylene-response factor C3-like [K14516]
- 108995921: ethylene-response factor C3-like isoform X1 [K14516]
- 109007057: ethylene-responsive transcription factor 1B [K14516]
- 109018500: ethylene-response factor C3-like [K14516]
- 108989353: endochitinase-like [K20547; EC 3.2.1.14]
- 109002302: endochitinase-like isoform X1 [K20547; EC 3.2.1.14]
- 109002303: basic endochitinase C-like [K20547; EC 3.2.1.14]
- 109002304: basic endochitinase C-like [K20547; EC 3.2.1.14]
- 109007006: endochitinase-like [K20547; EC 3.2.1.14]
- 109016786: endochitinase-like [K20547; EC 3.2.1.14]
- 109019134: endochitinase 2-like [K20547; EC 3.2.1.14]
- 118345731: endochitinase 2-like [K20547; EC 3.2.1.14]
- 108979129: transcription factor MYC2 [K13422]
- 108984090: transcription factor MYC2-like [K13422]
- 108988695: transcription factor MYC2 [K13422]
- 108993751: transcription factor MYC2-like [K13422]
- 109022050: transcription factor MYC2-like [K13422]
- 108982305: abscisic acid receptor PYL4 [K14496]
- 108982625: abscisic acid receptor PYL8-like isoform X1 [K14496]
- 108982697: abscisic acid receptor PYL8-like [K14496]
- 108984084: abscisic acid receptor PYR1-like [K14496]
- 108985913: abscisic acid receptor PYL9-like [K14496]
- 108987160: abscisic acid receptor PYL8-like isoform X1 [K14496]
- 108991765: abscisic acid receptor PYL4-like [K14496]
- 108993976: abscisic acid receptor PYR1 [K14496]
- 108995100: abscisic acid receptor PYL4-like [K14496]
- 108996455: abscisic acid receptor PYL9-like [K14496]
- 108998392: abscisic acid receptor PYL12-like [K14496]
- 109009683: abscisic acid receptor PYL2 [K14496]
- 109010128: abscisic acid receptor PYL8-like [K14496]
- 109021455: abscisic acid receptor PYL4-like [K14496]
- 108983349: protein phosphatase 2C 37-like [K14497; EC 3.1.3.16]
- 108983560: protein phosphatase 2C 51-like [K14497; EC 3.1.3.16]
- 108988842: probable protein phosphatase 2C 75 [K14497; EC 3.1.3.16]
- 108991415: protein phosphatase 2C 56-like [K14497; EC 3.1.3.16]
- 108991672: protein phosphatase 2C 16-like [K14497; EC 3.1.3.16]
- 108998487: probable protein phosphatase 2C 24 [K14497; EC 3.1.3.16]
- 109003067: protein phosphatase 2C 53-like [K14497; EC 3.1.3.16]
- 109008885: protein phosphatase 2C 50-like [K14497; EC 3.1.3.16]
- 109008983: protein phosphatase 2C 77 [K14497; EC 3.1.3.16]
- 109010123: probable protein phosphatase 2C 8 [K14497; EC 3.1.3.16]
- 109011728: protein phosphatase 2C 16-like [K14497; EC 3.1.3.16]
- 109017805: probable protein phosphatase 2C 24 [K14497; EC 3.1.3.16]
- 108979915: serine/threonine-protein kinase SRK2E-like [K14498; EC 2.7.11.1]
- 108981795: serine/threonine-protein kinase SAPK2-like [K14498; EC 2.7.11.1]
- 108982764: serine/threonine-protein kinase SRK2E [K14498; EC 2.7.11.1]
- 108983840: serine/threonine-protein kinase SAPK7-like [K14498; EC 2.7.11.1]
- 108984588: serine/threonine-protein kinase SRK2I-like isoform X2 [K14498; EC 2.7.11.1]
- 108989000: serine/threonine-protein kinase SAPK2-like isoform X1 [K14498; EC 2.7.11.1]
- 109002298: serine/threonine-protein kinase SRK2A-like [K14498; EC 2.7.11.1]
- 109007013: serine/threonine-protein kinase SRK2A [K14498; EC 2.7.11.1]
- 109007618: serine/threonine-protein kinase SAPK1-like isoform X1 [K14498; EC 2.7.11.1]
- 109011144: serine/threonine-protein kinase SAPK2-like [K14498; EC 2.7.11.1]
- 109012760: serine/threonine-protein kinase SAPK7 [K14498; EC 2.7.11.1]
- 109018966: serine/threonine-protein kinase SAPK10-like isoform X1 [K14498; EC 2.7.11.1]
- 109020484: serine/threonine-protein kinase SAPK3-like [K14498; EC 2.7.11.1]
- 108980454: mitogen-activated protein kinase kinase kinase 18-like [K20716]
- 108983203: mitogen-activated protein kinase kinase kinase 18-like [K20716]
- 108992045: mitogen-activated protein kinase kinase kinase 18 [K20716]
- 109002845: mitogen-activated protein kinase kinase kinase 18-like [K20716]
- 109011630: mitogen-activated protein kinase kinase kinase 18-like [K20716]
- 108982204: catalase isozyme 3-like [K03781; EC 1.11.1.6]
- 109002938: catalase isozyme 3-like [K03781; EC 1.11.1.6]
- 109002939: catalase isozyme 1 [K03781; EC 1.11.1.6]
- 108979209: calmodulin-like [K02183]
- 108989713: calmodulin-7-like [K02183]
- 108990465: probable calcium-binding protein CML45 [K02183]
- 108992563: calmodulin-7 [K02183]
- 108992564: calmodulin-7 [K02183]
- 108993157: calmodulin [K02183]
- 108995426: probable calcium-binding protein CML47 [K02183]
- 108997761: calmodulin-like protein 11 [K02183]
- 108997762: neo-calmodulin-like isoform X2 [K02183]
- 109002865: calcium-binding protein CP1-like [K02183]
- 109006949: calmodulin-2/4-like [K02183]
- 109009908: probable calcium-binding protein CML46 [K02183]
- 109016878: calmodulin-7 [K02183]
- 109018391: probable calcium-binding protein CML46 [K02183]
- 118348264: calmodulin-7 [K02183]
- 108990039: respiratory burst oxidase homolog protein C-like isoform X1 [K13447; EC 1.6.3.-, 1.11.1.-]
- 108991095: respiratory burst oxidase homolog protein E [K13447; EC 1.6.3.-, 1.11.1.-]
- 108997461: respiratory burst oxidase homolog protein [K13447; EC 1.6.3.-, 1.11.1.-]
- 108997479: respiratory burst oxidase homolog protein A-like [K13447; EC 1.6.3.-, 1.11.1.-]
- 109006697: respiratory burst oxidase homolog protein C-like [K13447; EC 1.6.3.-, 1.11.1.-]
- 109012719: respiratory burst oxidase homolog protein [K13447; EC 1.6.3.-, 1.11.1.-]
- 109021188: respiratory burst oxidase homolog protein A-like [K13447; EC 1.6.3.-, 1.11.1.-]
- 108982531: protein EPIDERMAL PATTERNING FACTOR 2 [K20729]
- 108991524: protein EPIDERMAL PATTERNING FACTOR 2 [K20729]
- 109004363: protein EPIDERMAL PATTERNING FACTOR 1-like [K20729]
- 109013335: EPIDERMAL PATTERNING FACTOR-like protein 6 [K20729]
- 108988839: LRR receptor-like serine/threonine-protein kinase ERL1 [K20718; EC 2.7.11.1]
- 108998664: LRR receptor-like serine/threonine-protein kinase ERL1 [K20718; EC 2.7.11.1]
- 109010544: LRR receptor-like serine/threonine-protein kinase ERECTA [K20718; EC 2.7.11.1]
- 108982672: mitogen-activated protein kinase kinase kinase YODA-like [K20717; EC 2.7.11.25]
- 109014474: mitogen-activated protein kinase kinase kinase YODA [K20717; EC 2.7.11.25]
- 108984579: transcription factor SPEECHLESS-like [K20558]
- 109014190: transcription factor SPEECHLESS-like [K20558]
- 109021805: transcription factor SPEECHLESS-like [K20558]
